A KEGG organism pathway
Organism: Cottoperca gobio (Eukaryotes > Animals > Fishes > other Teleostei)
Genes are placed on KEGG's reference pathway by orthology. The organism may not use every step.

Reaction sequence 1:
Step 1: L-Tryptophan => L-Formylkynurenine. L-Tryptophan + Oxygen <=> L-Formylkynurenine (R00678, EC 1.13.11.11, 1.13.11.52). Catalysed by tryptophan 2,3-dioxygenase: tdo2a (115014306); indoleamine 2,3-dioxygenase: ido1 (115013739), 115020208.
Step 2: L-Formylkynurenine => L-Kynurenine. L-Formylkynurenine + H2O <=> Formate + L-Kynurenine (R01959, EC 3.5.1.9). Catalysed by arylformamidase: afmid (115010359).
Step 3: L-Kynurenine => 3-Hydroxy-L-kynurenine. L-Kynurenine + Oxygen + NADPH + H+ <=> 3-Hydroxy-L-kynurenine + NADP+ + H2O (R01960, EC 1.14.13.9). Catalysed by kynurenine 3-monooxygenase: kmo (115020229).
Step 4: 3-Hydroxy-L-kynurenine => 3-Hydroxyanthranilate. 3-Hydroxy-L-kynurenine + H2O <=> 3-Hydroxyanthranilate + L-Alanine (R02668, EC 3.7.1.3). Catalysed by kynureninase: kynu (115020846).
Step 5: 3-Hydroxyanthranilate => 2-Amino-3-carboxymuconate semialdehyde. 3-Hydroxyanthranilate + Oxygen <=> 2-Amino-3-carboxymuconate semialdehyde (R02665, EC 1.13.11.6). Catalysed by 3-hydroxyanthranilate 3,4-dioxygenase: haao (115020338).
Step 6: 2-Amino-3-carboxymuconate semialdehyde => 2-Aminomuconate semialdehyde. 2-Amino-3-carboxymuconate semialdehyde <=> 2-Aminomuconate semialdehyde + CO2 (R04323, EC 4.1.1.45). Catalysed by aminocarboxymuconate-semialdehyde decarboxylase: acmsd (115026651).
Step 7: 2-Aminomuconate semialdehyde => 2-Aminomuconate. 2-Aminomuconate semialdehyde + NAD+ + H2O <=> 2-Aminomuconate + H+ + NADH (R03889, EC 1.2.1.32). Catalysed by aminomuconate-semialdehyde dehydrogenase: aldh8a1 (115003574).

Reaction sequence 2:
Step 1: L-Tryptophan => 5-Hydroxy-L-tryptophan. Tetrahydrobiopterin + L-Tryptophan + Oxygen <=> 5-Hydroxy-L-tryptophan + Dihydrobiopterin + H2O (R01814, EC 1.14.16.4). Catalysed by tryptophan 5-monooxygenase: tph2 (115004781), tph1a (115009666).
Step 2: 5-Hydroxy-L-tryptophan => Serotonin. 5-Hydroxy-L-tryptophan <=> Serotonin + CO2 (R02701, EC 4.1.1.28). Catalysed by aromatic-L-amino-acid/L-tryptophan decarboxylase: ddc (115021305).
Step 3: Serotonin => N-Acetylserotonin. Acetyl-CoA + Serotonin <=> CoA + N-Acetylserotonin (R02911, EC 2.3.1.87). Catalysed by arylalkylamine N-acetyltransferase: aanat1 (115009663), aanat2 (115011759), 115012355.
Step 4: N-Acetylserotonin => Melatonin. S-Adenosyl-L-methionine + N-Acetylserotonin <=> S-Adenosyl-L-homocysteine + Melatonin (R03130, EC 2.1.1.4). Catalysed by acetylserotonin O-methyltransferase: asmt (115026565), asmt2 (115027136).

Further reactions:
* L-Tryptophan => Tryptamine. L-Tryptophan <=> Tryptamine + CO2 (R00685, EC 4.1.1.105, 4.1.1.28). Catalysed by aromatic-L-amino-acid/L-tryptophan decarboxylase: ddc.
* 3-Hydroxyanthranilate => Cinnavalininate. 2 3-Hydroxyanthranilate + 4 Oxygen <=> Cinnavalininate + 2 Superoxide + 2 Hydrogen peroxide + 2 H+ (R02670, EC 1.11.1.6). Catalysed by catalase: cat (115010081).
* Indole-3-acetaldehyde => Indole-3-acetate. Indole-3-acetaldehyde + NAD+ + H2O <=> Indole-3-acetate + NADH + H+ (R02678, EC 1.2.1.3). Catalysed by aldehyde dehydrogenase (NAD+): aldh16a1 (115011875), aldh3a2a (115017701), 115018178, aldh3a2b (115019306); aldehyde dehydrogenase family 9 member A1: aldh9a1a.1 (115006566), aldh9a1b (115022391); aldehyde dehydrogenase family 7 member A1: aldh7a1 (115006729).
* L-Tryptophan => Indolepyruvate. L-Tryptophan + H2O + Oxygen <=> Indolepyruvate + Ammonia + Hydrogen peroxide (R00677, EC 1.4.3.2). Catalysed by L-amino-acid oxidase: il4i1 (115017826), 115024066.
* L-Formylkynurenine => Formylanthranilate. L-Formylkynurenine + H2O <=> Formylanthranilate + L-Alanine (R03936, EC 3.7.1.3). Catalysed by kynureninase: kynu.
* Formylanthranilate => Anthranilate. Formylanthranilate + H2O <=> Formate + Anthranilate (R00988, EC 3.5.1.9). Catalysed by arylformamidase: afmid.
* L-Kynurenine => Anthranilate. L-Kynurenine + H2O <=> Anthranilate + L-Alanine (R00987, EC 3.7.1.3). Catalysed by kynureninase: kynu.
* L-Kynurenine => 4-(2-Aminophenyl)-2,4-dioxobutanoate. L-Kynurenine + 2-Oxoglutarate <=> 4-(2-Aminophenyl)-2,4-dioxobutanoate + L-Glutamate (R01956, EC 2.6.1.7). Catalysed by kynurenine---oxoglutarate transaminase / cysteine-S-conjugate beta-lyase / glutamine---phenylpyruvate transaminase: kyat3 (115006759); kynurenine/2-aminoadipate aminotransferase: aadat (115024017).
* 3-Hydroxy-L-kynurenine => 4-(2-Amino-3-hydroxyphenyl)-2,4-dioxobutanoate. 3-Hydroxy-L-kynurenine + 2-Oxoglutarate <=> 4-(2-Amino-3-hydroxyphenyl)-2,4-dioxobutanoate + L-Glutamate (R04171, EC 2.6.1.7). Catalysed by kynurenine---oxoglutarate transaminase / cysteine-S-conjugate beta-lyase / glutamine---phenylpyruvate transaminase: kyat3; kynurenine/2-aminoadipate aminotransferase: aadat.
* 3-Hydroxykynurenamine => 4,8-Dihydroxyquinoline. 3-Hydroxykynurenamine + Oxygen <=> 4,8-Dihydroxyquinoline + Ammonia + Hydrogen peroxide (R04907, EC 1.4.3.4). Catalysed by monoamine oxidase: 115016999, maoa (115026664).
* 2-Oxoadipate => Glutaryl-CoA. 2-Oxoadipate + CoA + NAD+ <=> Glutaryl-CoA + CO2 + NADH + H+ (R01933, EC 1.2.1.-). Catalysed by dihydrolipoyl dehydrogenase: dld (115009572); 2-oxoglutarate dehydrogenase E2 component (dihydrolipoamide succinyltransferase): 115003831, dlst (115027779); 2-oxoadipate dehydrogenase E1 component: dhtkd1 (115010070).
* Glutaryl-CoA => Crotonoyl-CoA. Glutaryl-CoA + Electron-transferring flavoprotein <=> Crotonoyl-CoA + Reduced electron-transferring flavoprotein + CO2 (R02488, EC 1.3.8.6). Catalysed by glutaryl-CoA dehydrogenase: 115012461, gcdha (115015597).
* Crotonoyl-CoA => (S)-3-Hydroxybutanoyl-CoA. (S)-3-Hydroxybutanoyl-CoA <=> Crotonoyl-CoA + H2O (R03026, EC 4.2.1.17). Catalysed by enoyl-CoA hydratase: echs1 (115019964); enoyl-CoA hydratase / 3-hydroxyacyl-CoA dehydrogenase / 3,2-trans-enoyl-CoA isomerase: ehhadh (115025945); enoyl-CoA hydratase / long-chain 3-hydroxyacyl-CoA dehydrogenase: hadhab (115027323).
* (S)-3-Hydroxybutanoyl-CoA => Acetoacetyl-CoA. (S)-3-Hydroxybutanoyl-CoA + NAD+ <=> Acetoacetyl-CoA + NADH + H+ (R01975, EC 1.1.1.35). Catalysed by 3-hydroxyacyl-CoA dehydrogenase: hadh (115010035), hadh (115010260); enoyl-CoA hydratase / 3-hydroxyacyl-CoA dehydrogenase / 3,2-trans-enoyl-CoA isomerase: ehhadh.
* Acetoacetyl-CoA => Acetyl-CoA. 2 Acetyl-CoA <=> CoA + Acetoacetyl-CoA (R00238, EC 2.3.1.9). Catalysed by acetyl-CoA C-acetyltransferase: acat2 (115003730), acat1 (115019462).
* 5-Hydroxy-L-tryptophan => 5-Hydroxy-N-formylkynurenine. 5-Hydroxy-L-tryptophan + Oxygen <=> 5-Hydroxy-N-formylkynurenine (R02702, EC 1.13.11.52). Catalysed by indoleamine 2,3-dioxygenase: ido1, 115020208.
* 5-Hydroxy-N-formylkynurenine => 5-Hydroxykynurenine. 5-Hydroxy-N-formylkynurenine + H2O <=> 5-Hydroxykynurenine + Formate (R04911, EC 3.5.1.9). Catalysed by arylformamidase: afmid.
* 5-Hydroxykynurenine => 5-Hydroxykynurenamine. 5-Hydroxykynurenamine + CO2 <=> 5-Hydroxykynurenine (R04909, EC 4.1.1.28). Catalysed by aromatic-L-amino-acid/L-tryptophan decarboxylase: ddc.
* 5-Hydroxykynurenamine => 4,6-Dihydroxyquinoline. 5-Hydroxykynurenamine + H2O + Oxygen <=> 4,6-Dihydroxyquinoline + Ammonia + Hydrogen peroxide + H2O (R04908, EC 1.4.3.4). Catalysed by monoamine oxidase: 115016999, maoa.
* Serotonin => 5-Hydroxyindoleacetaldehyde. Serotonin + H2O + Oxygen <=> 5-Hydroxyindoleacetaldehyde + Ammonia + Hydrogen peroxide (R02908, EC 1.4.3.4). Catalysed by monoamine oxidase: 115016999, maoa.
* 5-Hydroxyindoleacetaldehyde => 5-Hydroxyindoleacetate. 5-Hydroxyindoleacetaldehyde + NAD+ + H2O <=> 5-Hydroxyindoleacetate + H+ + NADH (R04903, EC 1.2.1.3). Catalysed by aldehyde dehydrogenase (NAD+): aldh16a1, aldh3a2a, 115018178, aldh3a2b; aldehyde dehydrogenase family 9 member A1: aldh9a1a.1, aldh9a1b; aldehyde dehydrogenase family 7 member A1: aldh7a1.
* 5-Hydroxyindoleacetate => 5-Methoxyindoleacetate. S-Adenosyl-L-methionine + 5-Hydroxyindoleacetate <=> S-Adenosyl-L-homocysteine + 5-Methoxyindoleacetate (R04905, EC 2.1.1.4). Catalysed by acetylserotonin O-methyltransferase: asmt, asmt2.
* 5-Hydroxyindoleacetaldehyde => 5-Hydroxyindoleacetate. 5-Hydroxyindoleacetaldehyde + Oxygen + H2O <=> 5-Hydroxyindoleacetate + Hydrogen peroxide (R04904, EC 1.2.3.1). Catalysed by aldehyde oxidase: 115018359, 115021409.
* Serotonin => Formyl-5-hydroxykynurenamine. Serotonin + Oxygen <=> Formyl-5-hydroxykynurenamine (R02909, EC 1.13.11.52). Catalysed by indoleamine 2,3-dioxygenase: ido1, 115020208.
* Melatonin => Formyl-N-acetyl-5-methoxykynurenamine. Melatonin + Oxygen <=> Formyl-N-acetyl-5-methoxykynurenamine (R03628, EC 1.13.11.52). Catalysed by indoleamine 2,3-dioxygenase: ido1, 115020208.
* Melatonin => 6-Hydroxymelatonin. Melatonin + [Reduced NADPH---hemoprotein reductase] + Oxygen <=> 6-Hydroxymelatonin + [Oxidized NADPH---hemoprotein reductase] + H2O (R03629, EC 1.14.14.1). Catalysed by cytochrome P450 family 1 subfamily B1: cyp1b1 (115020443).
* Tryptamine => Indole-3-acetaldehyde. Tryptamine + H2O + Oxygen <=> Indole-3-acetaldehyde + Ammonia + Hydrogen peroxide (R02173, EC 1.4.3.22, 1.4.3.4). Catalysed by monoamine oxidase: 115016999, maoa; diamine oxidase: aoc1 (115025641).

This pathway is Tryptophan metabolism - Cottoperca gobio.
KEGG pathway cgob00380
Class: Metabolism > Amino acid metabolism

Modules complete in this genome:
* Melatonin biosynthesis, animals, tryptophan => serotonin => melatonin (M00037)
* Tryptophan metabolism, tryptophan => kynurenine => 2-aminomuconate (M00038)
* NAD biosynthesis, tryptophan => quinolinate => NAD (M00912)
